L-histidine degradation into L-glutamate in Sphingomonas gilva

Class: Amino-acid degradation. Proteins placed by automatic annotation (unreviewed entries).

Sub-pathway: N-formimidoyl-L-glutamate from L-histidine
Step 1 of 3: histidine ammonia-lyase (EC 4.3.1.3). Genes: hutH (D1610_11365, A0A396RLC1)
  L-histidine = trans-urocanate + NH4(+) [RHEA:21232]
Step 2 of 3: urocanate hydratase (EC 4.2.1.49). Genes: hutU (D1610_11375, A0A396RN42)
  4-imidazolone-5-propanoate = trans-urocanate + H2O [RHEA:13101]
Step 3 of 3: imidazolonepropionase (EC 3.5.2.7). Genes: hutI (D1610_11360, A0A396RS43)
  4-imidazolone-5-propanoate + H2O = N-formimidoyl-L-glutamate [RHEA:23660]
